A KEGG organism pathway
Organism: Thioclava electrotropha (Prokaryotes > Bacteria > Alphaproteobacteria > Thioclava)
Projected from a reference pathway through KEGG orthologs, so not all of it need apply to this organism.

Reactions:
- Daidzin => Daidzein. Daidzin + H2O <=> Daidzein + beta-D-Glucose (R13051, EC 3.2.1.21). Catalysed by beta-glucosidase: AKL02_009905.
- Genistin => Genistein. Genistin + H2O <=> Genistein + beta-D-Glucose (R13052, EC 3.2.1.21). Catalysed by beta-glucosidase: AKL02_009905.
- Isoquercitrin => Quercetin. Isoquercitrin + H2O <=> Quercetin + beta-D-Glucose (R13065, EC 3.2.1.21). Catalysed by beta-glucosidase: AKL02_009905.
- Naringenin 7-O-beta-D-glucoside => Naringenin. Naringenin 7-O-beta-D-glucoside + H2O <=> Naringenin + beta-D-Glucose (R13081, EC 3.2.1.21). Catalysed by beta-glucosidase: AKL02_009905.

This pathway is Degradation of flavonoids - Thioclava electrotropha.
KEGG pathway tec00946
Class: Metabolism > Biosynthesis of other secondary metabolites
